LPS lipid A biosynthesis in Nocardioides panaciterrulae

Class: Bacterial outer membrane biogenesis. Proteins placed by automatic annotation (unreviewed entries).

Member: glucosamine-1-phosphate N-acetyltransferase (EC 2.3.1.157); UDP-N-acetylglucosamine diphosphorylase (EC 2.7.7.23). Genes: glmU (BJZ21_003183, A0A7Y9E8Y1)
  alpha-D-glucosamine 1-phosphate + acetyl-CoA = N-acetyl-alpha-D-glucosamine 1-phosphate + CoA + H(+) [RHEA:13725]
  N-acetyl-alpha-D-glucosamine 1-phosphate + UTP + H(+) = UDP-N-acetyl-alpha-D-glucosamine + diphosphate [RHEA:13509]
